# Cell wall organisation > cellulose > cellulose synthase complex (CSC) > CSC components > cellulose synthase (CesA)

Organism: Chenopodium quinoa
Source: MapMan bin assignment (MapMan store resource 546)

Genes assigned to this bin (13):
aur62025448-ra, aur62026024-ra, aur62024904-ra, aur62040589-ra, aur62028352-ra, aur62024431-ra, aur62009386-ra, aur62027708-ra, aur62023068-ra, aur62030638-ra, aur62026680-ra, aur62039462-ra, aur62025349-ra

Identifier: 21.1.1.1.1
Parent bin: Cell wall organisation > cellulose > cellulose synthase complex (CSC) > CSC components
